Organism: Beta vulgaris subsp. vulgaris
Source: MapMan bin assignment (MapMan store resource 534)

Genes assigned to this bin (1):
- bv4_085510_iucu

MapMan bin: Protein translocation > chloroplast > inner envelope Sec2 post-import insertion system > component SecY2
Identifier: 23.1.4.2
Parent bin: Protein translocation > chloroplast > inner envelope Sec2 post-import insertion system
